Organism: Achromobacter insuavis. Proteins placed by automatic annotation (unreviewed entries).

Sub-pathway: acetoacetate from (S)-3-hydroxy-3-methylglutaryl-CoA
Step 1 of 1: hydroxymethylglutaryl-CoA lyase (EC 4.1.3.4). Genes: liuE (LMG26845_00869, A0A6J4ZJG0)
  (3S)-3-hydroxy-3-methylglutaryl-CoA = acetoacetate + acetyl-CoA [RHEA:24404]

Pathway: (S)-3-hydroxy-3-methylglutaryl-CoA degradation (metabolic intermediate metabolism) in Achromobacter insuavis.
